Ubiquinone biosynthesis in Methylotenera versatilis 301

Class: Cofactor biosynthesis. Proteins placed by automatic annotation (unreviewed entries).

Member: chorismate lyase (EC 4.1.3.40). Genes: ubiC (M301_0089, D7DK92)
  chorismate = 4-hydroxybenzoate + pyruvate [RHEA:16505]
Member: 4-hydroxybenzoate polyprenyltransferase (EC 2.5.1.39). Genes: ubiA (M301_0090, D7DK93)
  all-trans-octaprenyl diphosphate + 4-hydroxybenzoate = 4-hydroxy-3-(all-trans-octaprenyl)benzoate + diphosphate [RHEA:27782]
Member: 2-methoxy-6-polyprenyl-1,4-benzoquinol methylase (EC 2.1.1.201); demethylmenaquinone methyltransferase (EC 2.1.1.163). Genes: ubiE (M301_2098, D7DKM1)
  a 2-methoxy-6-(all-trans-polyprenyl)benzene-1,4-diol + S-adenosyl-L-methionine = a 5-methoxy-2-methyl-3-(all-trans-polyprenyl)benzene-1,4-diol + S-adenosyl-L-homocysteine + H(+) [RHEA:28286]
  a 2-demethylmenaquinol + S-adenosyl-L-methionine = a menaquinol + S-adenosyl-L-homocysteine + H(+) [RHEA:42640]
Member: 3-demethylubiquinol 3-O-methyltransferase (EC 2.1.1.64); 2-polyprenyl-6-hydroxyphenol methylase (EC 2.1.1.222). Genes: ubiG (M301_0956, D7DPW9)
  a 3-demethylubiquinol + S-adenosyl-L-methionine = a ubiquinol + S-adenosyl-L-homocysteine + H(+) [RHEA:44380]
  a 3-(all-trans-polyprenyl)benzene-1,2-diol + S-adenosyl-L-methionine = a 2-methoxy-6-(all-trans-polyprenyl)phenol + S-adenosyl-L-homocysteine + H(+) [RHEA:31411]
Member: 3-demethoxyubiquinol 3-hydroxylase (EC 1.14.99.60). Genes: coq7 (M301_0426, D7DM99)
  a 5-methoxy-2-methyl-3-(all-trans-polyprenyl)benzene-1,4-diol + AH2 + O2 = a 3-demethylubiquinol + A + H2O [RHEA:50908]
Other members. Genes: M301_1919 (D7DJT0), ubiJ (M301_2099, D7DKM2), M301_2100 (D7DKM3), M301_0599 (D7DN44), M301_0600 (D7DN45), ubiK (M301_2640, D7DNJ4)
